# Phosphonate and phosphinate metabolism - Triticum dicoccoides (wild emmer wheat)
KEGG pathway tdc00440
Organism: Triticum dicoccoides (wild emmer wheat) (Eukaryotes > Plants > Monocots > Grass family)
Derived from the reference map by orthology, which does not show that the pathway is active here.
Class: Metabolism > Metabolism of other amino acids

Natural products containing carbon-phosphorous bonds, so-called C-P compounds, are derivatives of phosphonate and phosphinate with substitution of alkyl group for hydrogen of phosphorus-hydrogen bonds. C-P compounds have been found in many organisms, but only protists and bacteria, mostly Actinobacteria, have biosynthetic capacity. A common reaction in the biosynthetic pathway is C-P bond forming reaction from phosphoenolpyruvate (PEP) to phosphonopyruvate (PnPy) catalyzed by PEP phosphomutase. 2-Aminoethylphosphonate (AEP) is the most abundant C-P compound in the natural world. AEP derivatives include phosphonoprotein, phosphonoglycan, and phosphonolipid. Other known C-P compounds are bioactive substances used in medicine (antibiotics) and agriculture (herbicide) such as fosfomycin, FR-33289, rhizocticin, and bialaphos.

Reactions
- 2-Aminoethylphosphonate => CMP-2-aminoethylphosphonate. CTP + 2-Aminoethylphosphonate <=> Diphosphate + CMP-2-aminoethylphosphonate (R04247, EC 2.7.7.14). Catalysed by ethanolamine-phosphate cytidylyltransferase: 119269614, 119277630, 119286245, 119295526, 119300921, 119308442.
- CMP-2-aminoethylphosphonate => Diacylglyceryl-2-aminoethylphosphonate. CMP-2-aminoethylphosphonate + 1,2-Diacyl-sn-glycerol <=> CMP + Diacylglyceryl-2-aminoethylphosphonate (R04920, EC 2.7.8.1). Catalysed by ethanolaminephosphotransferase: 119314567, 119322749, 119328822, 119337067.
- N-Trimethyl-2-aminoethylphosphonate => CMP-N-trimethyl-2-aminoethylphosphonate. CTP + N-Trimethyl-2-aminoethylphosphonate <=> Diphosphate + CMP-N-trimethyl-2-aminoethylphosphonate (R02590, EC 2.7.7.15). Catalysed by choline-phosphate cytidylyltransferase: 119273609, 119316348, 119322562, 119337806.
